Organism: Paenibacillus silvestris. Proteins placed by automatic annotation (unreviewed entries).

Member: purine-nucleoside phosphorylase (EC 2.4.2.1). Genes: GQF01_19615 (A0A6L8V4V3), GQF01_19620 (A0A6L8V4X0)
  a purine 2'-deoxy-D-ribonucleoside + phosphate = a purine nucleobase + 2-deoxy-alpha-D-ribose 1-phosphate [RHEA:36431]

Pathway: purine nucleoside salvage (purine metabolism) in Paenibacillus silvestris.
